Mycobactin biosynthesis in Pseudarthrobacter chlorophenolicus A6

Class: Siderophore biosynthesis. Proteins placed by automatic annotation (unreviewed entries).

Other members. Genes: Achl_0514 (B8HAQ2), Achl_3273 (B8HGG8)
